MapMan bin: RNA processing > organelle machinery > RNA modification > C-to-U RNA editing
Species: Glycine max
Database: MapMan bin assignment (MapMan store resource 533)
Identifier: 16.6.2.2
Parent bin: RNA processing > organelle machinery > RNA modification
Child terms with annotated genes: RNA processing > organelle machinery > RNA modification > C-to-U RNA editing > RNA editing factor (MORF) (11); RNA processing > organelle machinery > RNA modification > C-to-U RNA editing > RNA editing factor (ORRM) (10); RNA processing > organelle machinery > RNA modification > C-to-U RNA editing > RNA editing factor (OZ) (8); RNA processing > organelle machinery > RNA modification > C-to-U RNA editing > PPR-type RNA editing factor activities (91); RNA processing > organelle machinery > RNA modification > C-to-U RNA editing > RNA editing co-factor (WTG1) (2)

RNA processing > organelle machinery > RNA modification > C-to-U RNA editing > RNA editing factor (MORF) (11):
glyma.10g005100, LOC100306054, LOC100499694, LOC100788853, LOC100795099, LOC100802590, LOC100803571, LOC100807195, LOC100808288, LOC100813339, LOC100817927

RNA processing > organelle machinery > RNA modification > C-to-U RNA editing > RNA editing factor (ORRM) (10):
LOC100807155, LOC100789351, LOC100527220, LOC100818300, glyma.18g002000, LOC100799124, LOC100782808, LOC100784609, LOC100791652, LOC100801928

RNA processing > organelle machinery > RNA modification > C-to-U RNA editing > RNA editing factor (OZ) (8):
LOC102669955 LOC100812864 LOC100775801 LOC100819532 glyma.10g108500 LOC100792849 LOC100811037 LOC100807006

RNA processing > organelle machinery > RNA modification > C-to-U RNA editing > PPR-type RNA editing factor activities (91):
- LOC100815287 (putative pentatricopeptide repeat-containing protein At1g17630)
- LOC100790667 (pentatricopeptide repeat-containing protein At3g46790, chloroplastic)
- LOC100781186 (pentatricopeptide repeat-containing protein At2g03880, mitochondrial)
- LOC100815155 (pentatricopeptide repeat-containing protein At4g38010)
- LOC100804309 (pentatricopeptide repeat-containing protein At1g25360)
- LOC100807173 (pentatricopeptide repeat-containing protein At5g13270, chloroplastic)
- LOC100801523 (pentatricopeptide repeat-containing protein At5g08305)
- LOC100799560 (pentatricopeptide repeat-containing protein At4g32450, mitochondrial)
- LOC100806780 (pentatricopeptide repeat-containing protein At1g80270, mitochondrial)
- LOC100804787 (uncharacterized LOC100804787)
- LOC100818060 (pentatricopeptide repeat-containing protein At1g62260, mitochondrial)
- LOC100795074 (pentatricopeptide repeat-containing protein At4g30700)
- LOC100783921 (pentatricopeptide repeat-containing protein)
- glyma.11g131400
- LOC100816601 (pentatricopeptide repeat-containing protein At5g06540)
- LOC100781261 (pentatricopeptide repeat-containing protein At4g32450, mitochondrial)
- LOC102663842 (pentatricopeptide repeat-containing protein At1g19720)
- LOC102664218 (pentatricopeptide repeat-containing protein At3g18970)
- glyma.10g284800
- LOC100783369 (putative pentatricopeptide repeat-containing protein At5g08490)
- LOC100792118 (pentatricopeptide repeat-containing protein At3g46790, chloroplastic)
- LOC100817794 (pentatricopeptide repeat-containing protein At2g02980, chloroplastic)
- glyma.20g154600
- LOC100795459 (pentatricopeptide repeat-containing protein At2g29760, chloroplastic)
- LOC100776139 (pentatricopeptide repeat-containing protein At2g44880)
- glyma.20g095400
- LOC100775763 (pentatricopeptide repeat-containing protein ELI1, chloroplastic)
- LOC100801078 (putative pentatricopeptide repeat-containing protein At3g15930)
- glyma.03g264700
- LOC100793331 (uncharacterized LOC100793331)
- LOC100812437 (pentatricopeptide repeat-containing protein At4g21300)
- LOC100806006 (pentatricopeptide repeat-containing protein At2g20540)
- LOC100808106 (pentatricopeptide repeat-containing protein At3g49170, chloroplastic)
- LOC100788616 (pentatricopeptide repeat-containing protein At2g45350, chloroplastic)
- LOC100809049 (pentatricopeptide repeat-containing protein At1g10910, chloroplastic)
- LOC100778632 (pentatricopeptide repeat-containing protein At4g14850)
- glyma.01g139700
- LOC100800858 (putative pentatricopeptide repeat-containing protein At5g09950)
- LOC100802330 (pentatricopeptide repeat-containing protein At2g15690, mitochondrial)
- LOC100820049 (putative pentatricopeptide repeat-containing protein At1g64310)
- LOC100780582 (pentatricopeptide repeat-containing protein At3g02330, mitochondrial)
- LOC100789146 (putative pentatricopeptide repeat-containing protein At3g11460, mitochondrial)
- LOC100802087 (pentatricopeptide repeat-containing protein At1g11290, chloroplastic)
- LOC100817126 (pentatricopeptide repeat-containing protein At2g03880, mitochondrial)
- LOC100783034 (pentatricopeptide repeat-containing protein At3g02330, mitochondrial)
- LOC100782218 (putative pentatricopeptide repeat-containing protein At3g05240)
- LOC100787807 (pentatricopeptide repeat-containing protein At4g15720)
- LOC100792713 (putative pentatricopeptide repeat-containing protein At5g59200, chloroplastic)
- LOC100806592 (pentatricopeptide repeat-containing protein At4g21300)
- LOC100792086 (pentatricopeptide repeat-containing protein At2g35030, mitochondrial)
- LOC106796792 (pentatricopeptide repeat-containing protein At3g18020)
- LOC100790613 (pentatricopeptide repeat-containing protein At3g18970)
- glyma.03g127100
- LOC100795030 (pentatricopeptide repeat-containing protein At3g14330)
- glyma.01g236000
- LOC100795965 (pentatricopeptide repeat-containing protein At2g15690, mitochondrial)
- LOC100805354 (pentatricopeptide repeat-containing protein At1g80270, mitochondrial)
- LOC100806010 (pentatricopeptide repeat-containing protein At5g55740, chloroplastic)
- LOC100818021 (pentatricopeptide repeat-containing protein At3g49740)
- LOC100806216 (pentatricopeptide repeat-containing protein At5g13270, chloroplastic)
- LOC100812207 (pentatricopeptide repeat-containing protein At1g08070, chloroplastic)
- LOC100818823 (pentatricopeptide repeat-containing protein At2g15690, mitochondrial)
- glyma.02g205900
- LOC100800995 (pentatricopeptide repeat-containing protein At3g09040, mitochondrial)
- LOC102660550 (pentatricopeptide repeat-containing protein At4g32430, mitochondrial)
- glyma.05g159700
- LOC100782048 (pentatricopeptide repeat-containing protein At4g14050, mitochondrial)
- LOC100814226 (pentatricopeptide repeat-containing protein At1g74600, chloroplastic)
- LOC100801345 (pentatricopeptide repeat-containing protein At1g11290, chloroplastic)
- LOC100500196 (pentatricopeptide repeat-containing protein)
- LOC100798734 (pentatricopeptide repeat-containing protein At3g22150, chloroplastic)
- LOC100791183 (pentatricopeptide repeat-containing protein At1g59720, chloroplastic/mitochondrial)
- LOC102660822 (pentatricopeptide repeat-containing protein DOT4, chloroplastic)
- LOC100818848 (pentatricopeptide repeat-containing protein At5g66520)
- LOC100792726 (pentatricopeptide repeat-containing protein At1g05750, chloroplastic)
- LOC100817006 (putative pentatricopeptide repeat-containing protein At3g11460, mitochondrial)
- LOC100794338 (pentatricopeptide repeat-containing protein At1g15510, chloroplastic)
- LOC100812343 (pentatricopeptide repeat-containing protein At5g48910)
- LOC100806316 (pentatricopeptide repeat-containing protein At4g18520, chloroplastic)
- LOC100805041 (pentatricopeptide repeat-containing protein At3g22690)
- LOC100820050 (pentatricopeptide repeat-containing protein At1g19720)
- LOC102661218 (pentatricopeptide repeat-containing protein At5g19020, mitochondrial)
- glyma.16g161800
- LOC100800235 (putative pentatricopeptide repeat-containing protein At5g52630)
- glyma.02g309700
- LOC100805139 (pentatricopeptide repeat-containing protein At1g62260, mitochondrial)
- LOC100798106 (pentatricopeptide repeat-containing protein At3g12770)
- LOC100797063 (pentatricopeptide repeat-containing protein At5g06540)
- glyma.02g144100
- LOC100804896 (pentatricopeptide repeat-containing protein At2g13600)
- glyma.08g117400

RNA processing > organelle machinery > RNA modification > C-to-U RNA editing > RNA editing co-factor (WTG1) (2):
- glyma.06g130300
- LOC100805230 (nephrocystin-3)
